AGORA2 Cutibacterium acnes PA 12 1 R1: Tyrosine metabolism
Organism: Cutibacterium acnes PA 12 1 R1
3 reactions and 5 genes.

- L-Arogenate + Nicotinamide adenine dinucleotide ⇌ Carbon dioxide + Nicotinamide adenine dinucleotide - reduced + L-tyrosine in the cytosol. Arogenate dehydrogenase (NAD+) (EC 1.3.1.43), encoded by Cutibacterium_acnes_PA_12_1_R1__.RAST.CDS.1251.
- L-Arogenate + Nicotinamide adenine dinucleotide phosphate ⇌ Carbon dioxide + Nicotinamide adenine dinucleotide phosphate - reduced + L-tyrosine in the cytosol. Arogenate dehydrogenase (NADP+) (EC 1.3.1.78), encoded by Cutibacterium_acnes_PA_12_1_R1__.RAST.CDS.1251.
- 2-Oxoglutarate + L-tyrosine ⇌ 3-(4-hydroxyphenyl)pyruvate + L-glutamate in the cytosol. Tyrosine Transaminase (EC 2.6.1.1, 2.6.1.5, 2.6.1.57, 2.6.1.9), encoded by (Cutibacterium_acnes_PA_12_1_R1__.RAST.CDS.907 or Cutibacterium_acnes_PA_12_1_R1__.RAST.CDS.908) or (Cutibacterium_acnes_PA_12_1_R1__.RAST.CDS.37 and Cutibacterium_acnes_PA_12_1_R1__.RAST.CDS.1194).